M569_12443 targets (part 1 of 2)
Genlisea aurea, PlantRegMap

Method: promoter scan with the factor's binding motif, no further support

Genes with the motif in their promoter (3378):
M569_00008, M569_00012, M569_00019, M569_00025, M569_00031, M569_00054, M569_00084, M569_00105, M569_00118, M569_00128, M569_00129, M569_00137, M569_00140, M569_00147, M569_00148, M569_00157, M569_00158, M569_00165, M569_00176, M569_00177, M569_00193, M569_00202, M569_00203, M569_00212, M569_00215,
M569_00220, M569_00223, M569_00235, M569_00238, M569_00244, M569_00249, M569_00259, M569_00261, M569_00267, M569_00279, M569_00287, M569_00293, M569_00297, M569_00298, M569_00301, M569_00308, M569_00320, M569_00325, M569_00340, M569_00344, M569_00345, M569_00352, M569_00353, M569_00354, M569_00357,
M569_00358, M569_00362, M569_00364, M569_00367, M569_00369, M569_00373, M569_00390, M569_00397, M569_00401, M569_00404, M569_00405, M569_00409, M569_00420, M569_00422, M569_00432, M569_00434, M569_00435, M569_00448, M569_00455, M569_00458, M569_00459, M569_00464, M569_00470, M569_00473, M569_00481,
M569_00492, M569_00493, M569_00503, M569_00506, M569_00510, M569_00511, M569_00512, M569_00513, M569_00517, M569_00532, M569_00539, M569_00548, M569_00549, M569_00556, M569_00557, M569_00558, M569_00561, M569_00563, M569_00565, M569_00584, M569_00587, M569_00590, M569_00605, M569_00607, M569_00608,
M569_00619, M569_00623, M569_00625, M569_00631, M569_00647, M569_00652, M569_00657, M569_00661, M569_00663, M569_00665, M569_00668, M569_00691, M569_00702, M569_00703, M569_00705, M569_00714, M569_00718, M569_00719, M569_00720, M569_00726, M569_00727, M569_00731, M569_00736, M569_00743, M569_00747,
M569_00754, M569_00767, M569_00774, M569_00781, M569_00783, M569_00785, M569_00792, M569_00797, M569_00807, M569_00810, M569_00812, M569_00821, M569_00823, M569_00833, M569_00835, M569_00836, M569_00840, M569_00843, M569_00846, M569_00853, M569_00857, M569_00874, M569_00876, M569_00877, M569_00878,
M569_00882, M569_00884, M569_00885, M569_00893, M569_00894, M569_00896, M569_00900, M569_00903, M569_00905, M569_00912, M569_00927, M569_00928, M569_00930, M569_00931, M569_00937, M569_00957, M569_00961, M569_00963, M569_00969, M569_00972, M569_00982, M569_00984, M569_00989, M569_01006, M569_01018,
M569_01019, M569_01020, M569_01024, M569_01030, M569_01031, M569_01032, M569_01047, M569_01054, M569_01055, M569_01059, M569_01074, M569_01076, M569_01077, M569_01084, M569_01091, M569_01095, M569_01101, M569_01102, M569_01106, M569_01107, M569_01108, M569_01111, M569_01118, M569_01124, M569_01127,
M569_01136, M569_01141, M569_01142, M569_01143, M569_01149, M569_01154, M569_01165, M569_01167, M569_01174, M569_01196, M569_01203, M569_01210, M569_01212, M569_01218, M569_01222, M569_01223, M569_01236, M569_01242, M569_01244, M569_01245, M569_01248, M569_01249, M569_01252, M569_01253, M569_01255,
M569_01256, M569_01260, M569_01261, M569_01264, M569_01265, M569_01268, M569_01269, M569_01272, M569_01273, M569_01274, M569_01275, M569_01276, M569_01277, M569_01278, M569_01281, M569_01282, M569_01285, M569_01286, M569_01287, M569_01288, M569_01289, M569_01294, M569_01296, M569_01297, M569_01298,
M569_01300, M569_01302, M569_01307, M569_01308, M569_01314, M569_01320, M569_01324, M569_01329, M569_01335, M569_01336, M569_01340, M569_01341, M569_01348, M569_01349, M569_01357, M569_01366, M569_01367, M569_01369, M569_01377, M569_01385, M569_01386, M569_01396, M569_01403, M569_01414, M569_01415,
M569_01416, M569_01417, M569_01418, M569_01419, M569_01421, M569_01423, M569_01426, M569_01428, M569_01430, M569_01436, M569_01455, M569_01456, M569_01461, M569_01465, M569_01470, M569_01477, M569_01490, M569_01495, M569_01498, M569_01502, M569_01506, M569_01510, M569_01518, M569_01526, M569_01531,
M569_01532, M569_01534, M569_01539, M569_01542, M569_01544, M569_01547, M569_01552, M569_01566, M569_01572, M569_01574, M569_01591, M569_01594, M569_01603, M569_01604, M569_01612, M569_01621, M569_01623, M569_01624, M569_01626, M569_01628, M569_01640, M569_01648, M569_01652, M569_01653, M569_01654,
M569_01668, M569_01672, M569_01675, M569_01676, M569_01681, M569_01684, M569_01685, M569_01686, M569_01695, M569_01698, M569_01704, M569_01706, M569_01713, M569_01720, M569_01728, M569_01729, M569_01730, M569_01735, M569_01736, M569_01743, M569_01752, M569_01758, M569_01766, M569_01776, M569_01777,
M569_01796, M569_01800, M569_01805, M569_01806, M569_01810, M569_01814, M569_01816, M569_01821, M569_01823, M569_01829, M569_01837, M569_01839, M569_01851, M569_01854, M569_01862, M569_01863, M569_01876, M569_01884, M569_01887, M569_01888, M569_01889, M569_01890, M569_01891, M569_01893, M569_01904,
M569_01906, M569_01920, M569_01925, M569_01927, M569_01932, M569_01934, M569_01946, M569_01953, M569_01959, M569_01967, M569_01971, M569_01972, M569_01974, M569_01980, M569_01982, M569_01993, M569_02001, M569_02008, M569_02009, M569_02010, M569_02018, M569_02023, M569_02028, M569_02030, M569_02032,
M569_02041, M569_02042, M569_02059, M569_02066, M569_02067, M569_02078, M569_02080, M569_02089, M569_02094, M569_02096, M569_02099, M569_02109, M569_02123, M569_02124, M569_02133, M569_02139, M569_02149, M569_02150, M569_02154, M569_02156, M569_02158, M569_02167, M569_02175, M569_02182, M569_02191,
M569_02192, M569_02194, M569_02197, M569_02203, M569_02206, M569_02211, M569_02214, M569_02215, M569_02221, M569_02227, M569_02229, M569_02231, M569_02239, M569_02243, M569_02253, M569_02256, M569_02258, M569_02265, M569_02268, M569_02271, M569_02272, M569_02275, M569_02280, M569_02290, M569_02291,
M569_02295, M569_02301, M569_02304, M569_02314, M569_02316, M569_02317, M569_02318, M569_02321, M569_02334, M569_02335, M569_02338, M569_02342, M569_02375, M569_02379, M569_02380, M569_02382, M569_02392, M569_02393, M569_02395, M569_02396, M569_02398, M569_02399, M569_02404, M569_02405, M569_02413,
M569_02420, M569_02426, M569_02442, M569_02445, M569_02447, M569_02448, M569_02449, M569_02458, M569_02460, M569_02463, M569_02465, M569_02468, M569_02469, M569_02471, M569_02478, M569_02479, M569_02514, M569_02515, M569_02519, M569_02521, M569_02525, M569_02528, M569_02537, M569_02538, M569_02539,
M569_02540, M569_02548, M569_02554, M569_02563, M569_02579, M569_02583, M569_02591, M569_02595, M569_02599, M569_02600, M569_02601, M569_02603, M569_02612, M569_02615, M569_02616, M569_02620, M569_02622, M569_02637, M569_02641, M569_02642, M569_02644, M569_02649, M569_02653, M569_02668, M569_02670,
M569_02671, M569_02674, M569_02690, M569_02695, M569_02702, M569_02736, M569_02739, M569_02747, M569_02752, M569_02754, M569_02770, M569_02773, M569_02781, M569_02788, M569_02790, M569_02793, M569_02800, M569_02808, M569_02810, M569_02811, M569_02816, M569_02817, M569_02819, M569_02831, M569_02841,
M569_02843, M569_02849, M569_02851, M569_02854, M569_02857, M569_02858, M569_02865, M569_02870, M569_02873, M569_02878, M569_02886, M569_02887, M569_02892, M569_02893, M569_02903, M569_02910, M569_02927, M569_02928, M569_02939, M569_02951, M569_02972, M569_02979, M569_02982, M569_02987, M569_03000,
M569_03001, M569_03005, M569_03008, M569_03016, M569_03021, M569_03030, M569_03032, M569_03035, M569_03044, M569_03046, M569_03048, M569_03051, M569_03053, M569_03054, M569_03055, M569_03065, M569_03087, M569_03089, M569_03090, M569_03091, M569_03092, M569_03093, M569_03101, M569_03103, M569_03104,
M569_03113, M569_03119, M569_03123, M569_03131, M569_03134, M569_03139, M569_03147, M569_03149, M569_03155, M569_03166, M569_03167, M569_03170, M569_03178, M569_03179, M569_03180, M569_03191, M569_03198, M569_03202, M569_03207, M569_03220, M569_03223, M569_03241, M569_03250, M569_03252, M569_03253,
M569_03256, M569_03260, M569_03262, M569_03266, M569_03286, M569_03299, M569_03304, M569_03313, M569_03317, M569_03318, M569_03319, M569_03327, M569_03334, M569_03335, M569_03336, M569_03338, M569_03345, M569_03373, M569_03379, M569_03384, M569_03385, M569_03386, M569_03387, M569_03390, M569_03399,
M569_03407, M569_03408, M569_03410, M569_03413, M569_03417, M569_03419, M569_03425, M569_03427, M569_03428, M569_03431, M569_03439, M569_03440, M569_03443, M569_03452, M569_03454, M569_03455, M569_03456, M569_03465, M569_03469, M569_03470, M569_03475, M569_03489, M569_03491, M569_03492, M569_03493,
M569_03497, M569_03499, M569_03506, M569_03507, M569_03510, M569_03512, M569_03519, M569_03521, M569_03531, M569_03532, M569_03535, M569_03537, M569_03547, M569_03548, M569_03552, M569_03555, M569_03577, M569_03581, M569_03590, M569_03622, M569_03623, M569_03629, M569_03631, M569_03638, M569_03640,
M569_03641, M569_03645, M569_03648, M569_03649, M569_03655, M569_03657, M569_03659, M569_03675, M569_03676, M569_03682, M569_03687, M569_03695, M569_03700, M569_03717, M569_03733, M569_03736, M569_03744, M569_03745, M569_03748, M569_03758, M569_03764, M569_03770, M569_03771, M569_03772, M569_03773,
M569_03777, M569_03780, M569_03788, M569_03793, M569_03801, M569_03805, M569_03808, M569_03820, M569_03826, M569_03829, M569_03831, M569_03832, M569_03833, M569_03840, M569_03854, M569_03859, M569_03860, M569_03865, M569_03874, M569_03877, M569_03881, M569_03883, M569_03891, M569_03893, M569_03906,
M569_03916, M569_03917, M569_03927, M569_03928, M569_03929, M569_03935, M569_03941, M569_03946, M569_03947, M569_03953, M569_03954, M569_03958, M569_03959, M569_03970, M569_03977, M569_03983, M569_03992, M569_04020, M569_04022, M569_04036, M569_04048, M569_04064, M569_04065, M569_04068, M569_04070,
M569_04071, M569_04076, M569_04079, M569_04080, M569_04084, M569_04092, M569_04093, M569_04096, M569_04098, M569_04103, M569_04106, M569_04111, M569_04114, M569_04116, M569_04121, M569_04124, M569_04131, M569_04136, M569_04138, M569_04146, M569_04154, M569_04155, M569_04158, M569_04167, M569_04170,
M569_04176, M569_04187, M569_04188, M569_04193, M569_04199, M569_04204, M569_04208, M569_04211, M569_04214, M569_04216, M569_04217, M569_04221, M569_04222, M569_04235, M569_04240, M569_04257, M569_04264, M569_04274, M569_04276, M569_04285, M569_04286, M569_04293, M569_04296, M569_04307, M569_04308,
M569_04310, M569_04311, M569_04313, M569_04324, M569_04325, M569_04326, M569_04328, M569_04337, M569_04339, M569_04345, M569_04346, M569_04347, M569_04349, M569_04353, M569_04369, M569_04376, M569_04379, M569_04380, M569_04388, M569_04406, M569_04409, M569_04417, M569_04418, M569_04421, M569_04431,
M569_04432, M569_04434, M569_04435, M569_04437, M569_04438, M569_04450, M569_04453, M569_04459, M569_04460, M569_04470, M569_04498, M569_04515, M569_04522, M569_04526, M569_04541, M569_04543, M569_04553, M569_04561, M569_04562, M569_04578, M569_04580, M569_04582, M569_04587, M569_04592, M569_04593,
M569_04603, M569_04605, M569_04613, M569_04622, M569_04624, M569_04625, M569_04627, M569_04632, M569_04637, M569_04639, M569_04655, M569_04656, M569_04669, M569_04680, M569_04683, M569_04687, M569_04689, M569_04700, M569_04703, M569_04704, M569_04705, M569_04714, M569_04722, M569_04729, M569_04731,
M569_04746, M569_04747, M569_04748, M569_04749, M569_04752, M569_04754, M569_04759, M569_04761, M569_04762, M569_04765, M569_04781, M569_04785, M569_04787, M569_04788, M569_04796, M569_04801, M569_04807, M569_04809, M569_04810, M569_04827, M569_04828, M569_04829, M569_04848, M569_04853, M569_04871,
M569_04876, M569_04879, M569_04881, M569_04882, M569_04888, M569_04890, M569_04895, M569_04898, M569_04900, M569_04908, M569_04909, M569_04911, M569_04912, M569_04913, M569_04914, M569_04915, M569_04925, M569_04927, M569_04935, M569_04937, M569_04946, M569_04955, M569_04963, M569_04969, M569_04970,
M569_04973, M569_04981, M569_04984, M569_04989, M569_04991, M569_04995, M569_05004, M569_05023, M569_05032, M569_05041, M569_05045, M569_05047, M569_05049, M569_05055, M569_05062, M569_05064, M569_05071, M569_05075, M569_05076, M569_05085, M569_05095, M569_05098, M569_05102, M569_05108, M569_05115,
M569_05143, M569_05149, M569_05151, M569_05168, M569_05170, M569_05171, M569_05178, M569_05187, M569_05188, M569_05195, M569_05199, M569_05210, M569_05216, M569_05217, M569_05218, M569_05224, M569_05243, M569_05247, M569_05250, M569_05256, M569_05259, M569_05261, M569_05262, M569_05263, M569_05267,
M569_05287, M569_05291, M569_05294, M569_05296, M569_05309, M569_05322, M569_05324, M569_05325, M569_05327, M569_05332, M569_05337, M569_05341, M569_05342, M569_05348, M569_05349, M569_05371, M569_05375, M569_05377, M569_05381, M569_05391, M569_05393, M569_05395, M569_05396, M569_05402, M569_05415,
M569_05422, M569_05431, M569_05434, M569_05440, M569_05446, M569_05448, M569_05452, M569_05454, M569_05460, M569_05471, M569_05474, M569_05481, M569_05482, M569_05484, M569_05510, M569_05512, M569_05524, M569_05527, M569_05530, M569_05532, M569_05539, M569_05547, M569_05549, M569_05553, M569_05557,
M569_05559, M569_05567, M569_05580, M569_05587, M569_05596, M569_05598, M569_05602, M569_05603, M569_05612, M569_05616, M569_05618, M569_05620, M569_05627, M569_05630, M569_05633, M569_05639, M569_05643, M569_05645, M569_05670, M569_05672, M569_05673, M569_05681, M569_05688, M569_05692, M569_05693,
M569_05694, M569_05697, M569_05717, M569_05718, M569_05725, M569_05746, M569_05756, M569_05757, M569_05759, M569_05772, M569_05778, M569_05779, M569_05781, M569_05790, M569_05792, M569_05801, M569_05802, M569_05803, M569_05810, M569_05812, M569_05819, M569_05823, M569_05835, M569_05836, M569_05838,
M569_05840, M569_05842, M569_05848, M569_05854, M569_05856, M569_05863, M569_05864, M569_05866, M569_05867, M569_05873, M569_05882, M569_05885, M569_05887, M569_05892, M569_05900, M569_05904, M569_05911, M569_05928, M569_05929, M569_05934, M569_05946, M569_05951, M569_05962, M569_05965, M569_05966,
M569_05971, M569_05974, M569_05979, M569_05989, M569_05990, M569_05994, M569_05997, M569_06009, M569_06021, M569_06029, M569_06036, M569_06037, M569_06046, M569_06064, M569_06066, M569_06068, M569_06069, M569_06071, M569_06076, M569_06086, M569_06087, M569_06089, M569_06114, M569_06119, M569_06126,
M569_06128, M569_06135, M569_06137, M569_06138, M569_06142, M569_06144, M569_06148, M569_06150, M569_06153, M569_06155, M569_06156, M569_06159, M569_06160, M569_06167, M569_06168, M569_06172, M569_06177, M569_06184, M569_06187, M569_06190, M569_06191, M569_06196, M569_06202, M569_06203, M569_06204,
M569_06205, M569_06206, M569_06209, M569_06254, M569_06259, M569_06260, M569_06262, M569_06267, M569_06271, M569_06278, M569_06279, M569_06284, M569_06285, M569_06290, M569_06292, M569_06314, M569_06315, M569_06320, M569_06322, M569_06324, M569_06329, M569_06333, M569_06335, M569_06336, M569_06338,
M569_06342, M569_06348, M569_06351, M569_06364, M569_06369, M569_06370, M569_06383, M569_06397, M569_06400, M569_06402, M569_06405, M569_06415, M569_06418, M569_06423, M569_06431, M569_06432, M569_06436, M569_06437, M569_06438, M569_06440, M569_06442, M569_06443, M569_06451, M569_06457, M569_06459,
M569_06461, M569_06467, M569_06490, M569_06491, M569_06492, M569_06493, M569_06514, M569_06517, M569_06524, M569_06530, M569_06532, M569_06536, M569_06537, M569_06538, M569_06545, M569_06560, M569_06569, M569_06577, M569_06582, M569_06586, M569_06597, M569_06599, M569_06601, M569_06605, M569_06608,
M569_06611, M569_06616, M569_06624, M569_06625, M569_06626, M569_06631, M569_06647, M569_06653, M569_06655, M569_06662, M569_06663, M569_06664, M569_06670, M569_06676, M569_06684, M569_06703, M569_06704, M569_06707, M569_06708, M569_06715, M569_06718, M569_06723, M569_06724, M569_06725, M569_06732,
M569_06733, M569_06748, M569_06749, M569_06772, M569_06776, M569_06780, M569_06783, M569_06788, M569_06794, M569_06799, M569_06809, M569_06810, M569_06815, M569_06821, M569_06826, M569_06829, M569_06842, M569_06845, M569_06859, M569_06867, M569_06871, M569_06872, M569_06879, M569_06887, M569_06890,
M569_06893, M569_06894, M569_06895, M569_06900, M569_06901, M569_06912, M569_06915, M569_06922, M569_06926, M569_06931, M569_06935, M569_06936, M569_06944, M569_06956, M569_06957, M569_06958, M569_06962, M569_06964, M569_06965, M569_06969, M569_06974, M569_06979, M569_06982, M569_06991, M569_07005,
M569_07013, M569_07017, M569_07021, M569_07028, M569_07029, M569_07034, M569_07041, M569_07043, M569_07045, M569_07047, M569_07049, M569_07052, M569_07056, M569_07064, M569_07066, M569_07069, M569_07072, M569_07077, M569_07082, M569_07084, M569_07097, M569_07120, M569_07125, M569_07126, M569_07131,
M569_07133, M569_07135, M569_07143, M569_07144, M569_07150, M569_07151, M569_07156, M569_07160, M569_07161, M569_07184, M569_07187, M569_07188, M569_07198, M569_07201, M569_07203, M569_07210, M569_07217, M569_07219, M569_07221, M569_07228, M569_07241, M569_07246, M569_07250, M569_07260, M569_07261,
M569_07267, M569_07272, M569_07274, M569_07276, M569_07280, M569_07285, M569_07290, M569_07297, M569_07308, M569_07309, M569_07314, M569_07316, M569_07327, M569_07330, M569_07336, M569_07350, M569_07360, M569_07370, M569_07373, M569_07386, M569_07387, M569_07395, M569_07405, M569_07407, M569_07420,
M569_07427, M569_07429, M569_07431, M569_07437, M569_07443, M569_07445, M569_07457, M569_07468, M569_07479, M569_07486, M569_07489, M569_07493, M569_07494, M569_07497, M569_07504, M569_07505, M569_07506, M569_07510, M569_07513, M569_07521, M569_07522, M569_07523, M569_07525, M569_07528, M569_07532,
M569_07534, M569_07537, M569_07541, M569_07544, M569_07557, M569_07561, M569_07562, M569_07574, M569_07575, M569_07576, M569_07578, M569_07581, M569_07590, M569_07611, M569_07618, M569_07620, M569_07622, M569_07627, M569_07630, M569_07639, M569_07641, M569_07647, M569_07666, M569_07668, M569_07681,
M569_07684, M569_07688, M569_07689, M569_07693, M569_07695, M569_07696, M569_07699, M569_07700, M569_07706, M569_07711, M569_07714, M569_07724, M569_07729, M569_07731, M569_07732, M569_07735, M569_07740, M569_07746, M569_07751, M569_07756, M569_07757, M569_07761, M569_07763, M569_07769, M569_07776,
M569_07787, M569_07789, M569_07791, M569_07794, M569_07799, M569_07807, M569_07809, M569_07810, M569_07811, M569_07821, M569_07832, M569_07833, M569_07836, M569_07837, M569_07846, M569_07851, M569_07855, M569_07858, M569_07867, M569_07869, M569_07871, M569_07879, M569_07880, M569_07885, M569_07890,
M569_07891, M569_07896, M569_07902, M569_07904, M569_07906, M569_07918, M569_07920, M569_07922, M569_07923, M569_07924, M569_07927, M569_07942, M569_07945, M569_07947, M569_07953, M569_07959, M569_07962, M569_07963, M569_07965, M569_07970, M569_07978, M569_07984, M569_07989, M569_07992, M569_07995,
M569_08002, M569_08005, M569_08013, M569_08030, M569_08037, M569_08039, M569_08040, M569_08044, M569_08046, M569_08048, M569_08055, M569_08060, M569_08062, M569_08067, M569_08069, M569_08071, M569_08072, M569_08092, M569_08099, M569_08103, M569_08105, M569_08106, M569_08111, M569_08112, M569_08121,
M569_08122, M569_08129, M569_08131, M569_08134, M569_08141, M569_08142, M569_08143, M569_08145, M569_08152, M569_08170, M569_08172, M569_08173, M569_08186, M569_08191, M569_08193, M569_08195, M569_08198, M569_08205, M569_08206, M569_08218, M569_08223, M569_08225, M569_08227, M569_08228, M569_08248,
M569_08258, M569_08261, M569_08272, M569_08274, M569_08278, M569_08283, M569_08299, M569_08301, M569_08306, M569_08315, M569_08316, M569_08330, M569_08333, M569_08334, M569_08337, M569_08338, M569_08339, M569_08340, M569_08348, M569_08355, M569_08365, M569_08366, M569_08369, M569_08380, M569_08394,
M569_08397, M569_08398, M569_08408, M569_08415, M569_08416, M569_08418, M569_08421, M569_08422, M569_08426, M569_08431, M569_08436, M569_08438, M569_08440, M569_08446, M569_08448, M569_08458, M569_08464, M569_08467, M569_08470, M569_08475, M569_08483, M569_08484, M569_08485, M569_08486, M569_08490,
M569_08502, M569_08508, M569_08515, M569_08520, M569_08524, M569_08530, M569_08532, M569_08540, M569_08547, M569_08556, M569_08558, M569_08559, M569_08562, M569_08572, M569_08575, M569_08586, M569_08591, M569_08592, M569_08597, M569_08602, M569_08604, M569_08608, M569_08609, M569_08615, M569_08617,
M569_08621, M569_08628, M569_08633, M569_08642, M569_08645, M569_08646, M569_08656, M569_08659, M569_08666, M569_08674, M569_08679, M569_08683, M569_08686, M569_08691, M569_08693, M569_08701, M569_08705, M569_08711, M569_08731, M569_08736, M569_08738, M569_08742, M569_08759, M569_08763, M569_08776,
M569_08778, M569_08787, M569_08819, M569_08820, M569_08824, M569_08828, M569_08833, M569_08852, M569_08860, M569_08866, M569_08869, M569_08872, M569_08875, M569_08876, M569_08885, M569_08886, M569_08887, M569_08893, M569_08905, M569_08907, M569_08912, M569_08918, M569_08921, M569_08923, M569_08924
